Meiosis - yeast in Brettanomyces bruxellensis
Subsystem of ecModel (Yeast-Species-GEMs, ec_Dekkera_bruxellensis_GEM), a genome-scale metabolic model of Brettanomyces bruxellensis. It holds 5 reactions and 8 genes.

1. adenylate cyclase (r_0147), EC 4.6.1.1
   ATP => 3',5'-cyclic AMP + diphosphate  (cytoplasm)
   Genes: A0A3F2Y8M3_DEKBR

2. D-fructose transport (r_1134)
   D-fructose [extracellular] + H+ [extracellular] => D-fructose [cytoplasm] + H+ [cytoplasm]
   Genes: A0A3F2Y9X4_DEKBR or Dekkera_bruxellensis@Seq_2354 or A0A3F2YAB6_DEKBR

3. D-galactose transport (r_1135)
   D-galactose [extracellular] + H+ [extracellular] => D-galactose [cytoplasm] + H+ [cytoplasm]
   Genes: A0A3F2Y9X4_DEKBR or Dekkera_bruxellensis@Seq_2354 or A0A3F2YAB6_DEKBR or A0A3F2Y459_DEKBR or A0A3F2Y3N7_DEKBR

4. D-mannose transport (r_1139)
   D-mannose [extracellular] + H+ [extracellular] => D-mannose [cytoplasm] + H+ [cytoplasm]
   Genes: A0A3F2Y9X4_DEKBR or Dekkera_bruxellensis@Seq_2354 or A0A3F2YAB6_DEKBR

5. glucose transport (r_1166)
   D-glucose [extracellular] => D-glucose [cytoplasm]
   Genes: A0A3F2Y9X4_DEKBR or A0A3F2Y0P4_DEKBR or Dekkera_bruxellensis@Seq_2354 or A0A3F2YAB6_DEKBR or Dekkera_bruxellensis@Seq_4251 or A0A3F2Y459_DEKBR or A0A3F2Y3N7_DEKBR